Pathway: Selenocompound metabolism - Shewanella avicenniae
KEGG pathway savi00450
Organism: Shewanella avicenniae (Prokaryotes > Bacteria > other Gammaproteobacteria > Shewanella)
Genes are placed on KEGG's reference pathway by orthology. The organism may not use every step.
Only part of this genome's gene assignments is listed here.
Class: Metabolism > Metabolism of other amino acids

Reactions
  Hydrogen selenide => Selenophosphoric acid. ATP + Hydrogen selenide + H2O <=> AMP + Selenophosphoric acid + Orthophosphate (R03595, EC 2.7.9.3). Catalysed by selenide, water dikinase: selD (JYB87_17625).
  Selenate => Adenylyl selenate. ATP + Selenate <=> Diphosphate + Adenylyl selenate (R04929, EC 2.7.7.4). Catalysed by sulfate adenylyltransferase subunit 1: cysN (JYB87_12880); sulfate adenylyltransferase subunit 2: cysD (JYB87_12885).
  L-Selenocysteine => L-Selenocystathionine. O-Phosphorylhomoserine + L-Selenocysteine <=> L-Selenocystathionine + Orthophosphate (R04944, EC 2.5.1.48). Catalysed by cystathionine gamma-synthase: metB (JYB87_15715).
  L-Selenocystathionine => Selenohomocysteine. L-Selenocystathionine + H2O <=> Selenohomocysteine + Ammonia + Pyruvate (R04941, EC 4.4.1.13). Catalysed by cysteine-S-conjugate beta-lyase: JYB87_07430; cysteine-S-conjugate beta-lyase: JYB87_07510, JYB87_10020.
  Selenohomocysteine => L-Selenomethionine. Selenohomocysteine + 5-Methyltetrahydropteroyltri-L-glutamate <=> L-Selenomethionine + Tetrahydropteroyltri-L-glutamate (R09365, EC 2.1.1.13). Catalysed by 5-methyltetrahydrofolate--homocysteine methyltransferase: metH (JYB87_03880).
  L-Selenomethionine => Selenomethionyl-tRNA(Met). ATP + L-Selenomethionine + tRNA(Met) <=> AMP + Diphosphate + Selenomethionyl-tRNA(Met) (R04773, EC 6.1.1.10). Catalysed by methionyl-tRNA synthetase: metG (JYB87_10340).
  L-Selenocysteine => L-Selenocystathionine. O-Succinyl-L-homoserine + L-Selenocysteine <=> L-Selenocystathionine + Succinate (R04946, EC 2.5.1.48). Catalysed by cystathionine gamma-synthase: metB.
  Selenite => Hydrogen selenide. Hydrogen selenide + 3 NADP+ + 3 H2O <=> Selenite + 3 NADPH + 5 H+ (R03596, EC 1.8.1.9). Catalysed by thioredoxin reductase (NADPH): trxB (JYB87_08810).
  Methylselenic acid => Methaneselenol. 2 NADPH + 2 H+ + Methylselenic acid <=> 2 NADP+ + 2 H2O + Methaneselenol (R09372, EC 1.8.1.9). Catalysed by thioredoxin reductase (NADPH): trxB.
